phosphatidylethanolamine biosynthesis I in Paragemmobacter aquarius
Subsystem of Gemmobacter-aquarius (paromita98/RECONSTRUCTION-OF-GENOME-SCALE-METABOLIC-MODEL), a genome-scale metabolic model of Paragemmobacter aquarius. It holds 32 reactions and 1 gene.

reaction | equation | compartment | EC | gene rule | PMID
rxn06044_c0: CDP-diacylglycerol:L-serine 3-phosphatidyltransferase | L-Serine + CDP-diacylglycerol -> 2 H+ + CMP + ps_BS | cytosol | 2.7.8.8 | - | -
rxn06090_c0: Phsophatidyl-L-serine carboxy-lyase | H+ + ps_BS -> CO2 + Phosphatidylethanolamine | cytosol | 4.1.1.65 | NZ_CP028918_1_2602562_2601894 | -
rxn09205_c0: Phosphatidylserine syntase (n-C12:0) | L-Serine + CDP-1,2-didodecanoylglycerol -> 2 H+ + CMP + phosphatidylserine didodecanoyl | cytosol | 2.7.8.8 | - | -
rxn09197_c0: Phosphatidylserine decarboxylase (n-C12:0) | 2 H+ + phosphatidylserine didodecanoyl -> CO2 + phosphatidylethanolamine didodecanoyl | cytosol | 4.1.1.65 | NZ_CP028918_1_2602562_2601894 | -
rxn09206_c0: Phosphatidylserine syntase (n-C14:0) | L-Serine + CDP-1,2-ditetradecanoylglycerol -> 2 H+ + CMP + phosphatidylserine ditetradecanoyl | cytosol | 2.7.8.8 | - | -
rxn09198_c0: Phosphatidylserine decarboxylase (n-C14:0) | 2 H+ + phosphatidylserine ditetradecanoyl -> CO2 + phosphatidylethanolamine ditetradecanoyl | cytosol | 4.1.1.65 | NZ_CP028918_1_2602562_2601894 | -
rxn09207_c0: Phosphatidylserine syntase (n-C14:1) | L-Serine + CDP-1,2-ditetradec-7-enoylglycerol -> 2 H+ + CMP + phosphatidylserine ditetradec-7-enoyl | cytosol | 2.7.8.8 | - | -
rxn09199_c0: Phosphatidylserine decarboxylase (n-C14:1) | 2 H+ + phosphatidylserine ditetradec-7-enoyl -> CO2 + phosphatidylethanolamine ditetradec-7-enoyl | cytosol | 4.1.1.65 | NZ_CP028918_1_2602562_2601894 | -
rxn09208_c0: Phosphatidylserine syntase (n-C16:0) | L-Serine + CDP-1,2-dihexadecanoylglycerol -> 2 H+ + CMP + phosphatidylserine dihexadecanoyl | cytosol | 2.7.8.8 | - | -
rxn09200_c0: Phosphatidylserine decarboxylase (n-C16:0) | 2 H+ + phosphatidylserine dihexadecanoyl -> CO2 + phosphatidylethanolamine dihexadecanoyl | cytosol | 4.1.1.65 | NZ_CP028918_1_2602562_2601894 | -
rxn09209_c0: Phosphatidylserine syntase (n-C16:1) | L-Serine + CDP-1,2-dihexadec-9-enoylglycerol -> 2 H+ + CMP + phosphatidylserine dihexadec-9-enoyl | cytosol | 2.7.8.8 | - | -
rxn09201_c0: Phosphatidylserine decarboxylase (n-C16:1) | 2 H+ + phosphatidylserine dihexadec-9-enoyl -> CO2 + phosphatidylethanolamine dihexadec-9enoyl | cytosol | 4.1.1.65 | NZ_CP028918_1_2602562_2601894 | -
rxn09210_c0: Phosphatidylserine syntase (n-C18:0) | L-Serine + CDP-1,2-dioctadecanoylglycerol -> 2 H+ + CMP + phosphatidylserine dioctadecanoyl | cytosol | 2.7.8.8 | - | -
rxn09202_c0: Phosphatidylserine decarboxylase (n-C18:0) | 2 H+ + phosphatidylserine dioctadecanoyl -> CO2 + phosphatidylethanolamine dioctadecanoyl | cytosol | 4.1.1.65 | NZ_CP028918_1_2602562_2601894 | -
rxn09211_c0: Phosphatidylserine syntase (n-C18:1) | L-Serine + CDP-1,2-dioctadec-11-enoylglycerol -> 2 H+ + CMP + phosphatidylserine dioctadec-11-enoyl | cytosol | 2.7.8.8 | - | -
rxn09203_c0: Phosphatidylserine decarboxylase (n-C18:1) | 2 H+ + phosphatidylserine dioctadec-11-enoyl -> CO2 + phosphatidylethanolamine dioctadec-11-enoyl | cytosol | 4.1.1.65 | NZ_CP028918_1_2602562_2601894 | -
rxn10111_c0: Phosphatidylserine syntase (Ecoli) | L-Serine + CDP-diacylglycerol <-> H+ + CMP + phosphatidylserine (Ecoli) | cytosol | 2.7.8.8 | - | -
rxn10110_c0: Phosphatidylserine decarboxylase (Ecoli) | H+ + phosphatidylserine (Ecoli) -> CO2 + Phosphatidylethanolamine (Ecoli) | cytosol | 4.1.1.65 | NZ_CP028918_1_2602562_2601894 | -
rxn10226_c0: isoheptadecanoyl-CDPdiacylglycerol-serine O-phosphatidyltransferase | L-Serine + CDP-1,2-diisoheptadecanoylglycerol -> 2 H+ + CMP + Diisoheptadecanoylphosphatidylserine | cytosol | 2.7.8.8 | - | -
rxn10232_c0: isoheptadecanoyl-phosphatidylserine decarboxylase | 2 H+ + Diisoheptadecanoylphosphatidylserine <-> CO2 + Diisoheptadecanoylphosphatidylethanolamine | cytosol | 4.1.1.65 | NZ_CP028918_1_2602562_2601894 | -
rxn10227_c0: anteisoheptadecanoyl-CDPdiacylglycerol-serine O-phosphatidyltransferase | L-Serine + CDP-1,2-dianteisoheptadecanoylglycerol -> 2 H+ + CMP + Dianteisoheptadecanoylphosphatidylserine | cytosol | 2.7.8.8 | - | -
rxn10233_c0: anteisoheptadecanoyl-phosphatidylserine decarboxylase | 2 H+ + Dianteisoheptadecanoylphosphatidylserine <-> CO2 + Dianteisoheptadecanoylphosphatidylethanolamine | cytosol | 4.1.1.65 | NZ_CP028918_1_2602562_2601894 | -
rxn10228_c0: isotetradecanoyl-CDPdiacylglycerol-serine O-phosphatidyltransferase | L-Serine + CDP-1,2-diisotetradecanoylglycerol -> 2 H+ + CMP + Diisotetradecanoylphosphatidylserine | cytosol | 2.7.8.8 | - | -
rxn10234_c0: isotetradecanoyl-phosphatidylserine decarboxylase | 2 H+ + Diisotetradecanoylphosphatidylserine <-> CO2 + Diisotetradecanoylphosphatidylethanolamine | cytosol | 4.1.1.65 | NZ_CP028918_1_2602562_2601894 | -
rxn10229_c0: isopentadecanoyl-CDPdiacylglycerol-serine O-phosphatidyltransferase | L-Serine + CDP-1,2-diisopentadecanoylglycerol -> 2 H+ + CMP + Diisopentadecanoylphosphatidylserine | cytosol | 2.7.8.8 | - | -
rxn10235_c0: isopentadecanoyl-phosphatidylserine decarboxylase | 2 H+ + Diisopentadecanoylphosphatidylserine <-> CO2 + Diisopentadecanoylphosphatidylethanolamine | cytosol | 4.1.1.65 | NZ_CP028918_1_2602562_2601894 | -
rxn10230_c0: anteisopentadecanoyl-CDPdiacylglycerol-serine O-phosphatidyltransferase | L-Serine + CDP-1,2-dianteisopentadecanoylglycerol -> 2 H+ + CMP + Dianteisopentadecanoylphosphatidylserine | cytosol | 2.7.8.8 | - | -
rxn10236_c0: anteisopentadecanoyl-phosphatidylserine decarboxylase | 2 H+ + Dianteisopentadecanoylphosphatidylserine <-> CO2 + Dianteisopentadecanoylphosphatidylethanolamine | cytosol | 4.1.1.65 | NZ_CP028918_1_2602562_2601894 | -
rxn10231_c0: isohexadecanoyl-CDPdiacylglycerol-serine O-phosphatidyltransferase | L-Serine + CDP-1,2-diisohexadecanoylglycerol -> 2 H+ + CMP + Diisohexadecanoylphosphatidylserine | cytosol | 2.7.8.8 | - | -
rxn10237_c0: isohexadecanoyl-phosphatidylserine decarboxylase | 2 H+ + Diisohexadecanoylphosphatidylserine <-> CO2 + Diisohexadecanoylphosphatidylethanolamine | cytosol | 4.1.1.65 | NZ_CP028918_1_2602562_2601894 | -
rxn10440_c0: archaetidylserine decarboxylase | H+ + 2,3-O-phytanyl-sn-glycero-1-phosphoserine -> CO2 + 2,3-O-phytanyl-sn-glycero-1-phosphoethanolamine | cytosol | 4.1.1.65 | NZ_CP028918_1_2602562_2601894 | -
rxn10553_c0: hydroxyarchaetidylserine decarboxylase | H+ + 2-O-(3’-hydroxy)phytanyl-3-O-phytanyl-sn-glycero-l-phosphoserine -> CO2 + 2-O-(3’-hydroxy)phytanyl-3-O-phytanyl-sn-glycero-l-phosphoethanolamine | cytosol | 4.1.1.65 | NZ_CP028918_1_2602562_2601894 | -